Organism: Triticum aestivum
Source: MapMan bin assignment (PLAZA 5.0)

Genes assigned to this bin (3):
- LOC123060831 (exportin-2)
- LOC123069404 (exportin-2)
- LOC123077903 (exportin-2)

MapMan bin: Protein translocation > nucleus > nucleocytoplasmic transport > cargo receptor activities > export karyopherin (XPO2)
Identifier: 23.5.1.2.10
Parent bin: Protein translocation > nucleus > nucleocytoplasmic transport > cargo receptor activities
